Organism: Mycoplasmopsis fermentans PG18. Proteins placed by automatic annotation (unreviewed entries).

Sub-pathway: UDP from UMP (UMPK route)
Step 1 of 1: UMP kinase (EC 2.7.4.22). Genes: pyrH (MBIO_0536, C4XF79)
  UMP + ATP = UDP + ADP [RHEA:24400]

Sub-pathway: CTP from UDP
Step 2 of 2: CTP synthase (glutamine hydrolyzing) (EC 6.3.4.2). Genes: MBIO_0625 (C4XFG8)
  UTP + L-glutamine + ATP + H2O = CTP + L-glutamate + ADP + phosphate + 2 H(+) [RHEA:26426]

Pathway: CTP biosynthesis via de novo pathway (pyrimidine metabolism) in Mycoplasmopsis fermentans PG18.
